Coenzyme A biosynthesis in Brachybacterium nesterenkovii

Class: Cofactor biosynthesis. Proteins placed by automatic annotation (unreviewed entries).

Sub-pathway: CoA from (R)-pantothenate
Step 1 of 5: pantothenate kinase (EC 2.7.1.33). Genes: coaA (FM110_04585, A0A1X6WYT5)
  (R)-pantothenate + ATP = (R)-4'-phosphopantothenate + ADP + H(+) [RHEA:16373]
Step 3 of 5: phosphopantothenoylcysteine decarboxylase (EC 4.1.1.36); phosphopantothenate--cysteine ligase (CTP) (EC 6.3.2.5). Genes: coaBC (FM110_11065, A0A1X6X5G9)
  N-[(R)-4-phosphopantothenoyl]-L-cysteine + H(+) = (R)-4'-phosphopantetheine + CO2 [RHEA:16793]
  (R)-4'-phosphopantothenate + L-cysteine + CTP = N-[(R)-4-phosphopantothenoyl]-L-cysteine + CMP + diphosphate + H(+) [RHEA:19397]
Step 4 of 5: pantetheine-phosphate adenylyltransferase (EC 2.7.7.3). Genes: coaD (FM110_09480, A0A1X6X366)
  (R)-4'-phosphopantetheine + ATP + H(+) = 3'-dephospho-CoA + diphosphate [RHEA:19801]
Step 5 of 5: dephospho-CoA kinase (EC 2.7.1.24). Genes: coaE (FM110_11190, A0A1X6X7H4)
  3'-dephospho-CoA + ATP = ADP + CoA + H(+) [RHEA:18245]
